One subsystem of EMBL GEMs Gluconacetobacter diazotrophicus PA1 5, a genome-scale metabolic model of Gluconacetobacter diazotrophicus PA1 5: 3 reactions and 3 genes.
The model file names no subsystems; reactions are grouped by the subsystem or pathway that their identifiers have in BiGG, VMH, KEGG or MetaCyc, so a group may be only a fragment of its pathway.

- Dihydroneopterin => Glycolaldehyde + 2 Amino 4 hydroxy 6 hydroxymethyl 7 8 dihydropteridine in the cytosol. Dihydroneopterin aldolase, encoded by folB.
- 4-Aminobenzoate + 2 Amino 4 hydroxy 6 hydroxymethyl 7 8 dihydropteridine => Dihydropteroate + H2O in the cytosol. Dihydropteroate synthase, encoded by folP.
- Chorismate + Ammonium => 4-amino-4-deoxychorismate + H2O in the cytosol. PABB (EC 2.6.1.85), encoded by GDIA_RS09560.

Genes: folB, folP, GDIA_RS09560

Subsystem: Folate biosynthesis